L-asparagine biosynthesis in Sedimentibacter saalensis

Class: Amino-acid biosynthesis. Proteins placed by automatic annotation (unreviewed entries).

Sub-pathway: L-asparagine from L-aspartate (ammonia route)
Step 1 of 1: aspartate--ammonia ligase (EC 6.3.1.1). Genes: asnA (LY60_02873, A0A562J647)
  L-aspartate + NH4(+) + ATP = L-asparagine + AMP + diphosphate + H(+) [RHEA:11372]
